# RNA biosynthesis > organelle machinery > RNA polymerase activities > plastid-encoded RNA polymerase (PEP) complex > essential co-factor components > component PAP6/FLN1

Organism: Citrus clementina
Source: MapMan bin assignment (PLAZA 5.0)

Genes assigned to this bin (1):
- LOC18038888 (fructokinase-like 1, chloroplastic)

Identifier: 15.6.1.2.2.6
Parent bin: RNA biosynthesis > organelle machinery > RNA polymerase activities > plastid-encoded RNA polymerase (PEP) complex > essential co-factor components
